Organism: Phytohabitans flavus. Proteins placed by automatic annotation (unreviewed entries).

Sub-pathway: CoA from (R)-pantothenate
Step 1 of 5: pantothenate kinase (EC 2.7.1.33). Genes: coaX (Pflav_067330, A0A6F8Y2R5)
  (R)-pantothenate + ATP = (R)-4'-phosphopantothenate + ADP + H(+) [RHEA:16373]
Step 3 of 5: phosphopantothenoylcysteine decarboxylase (EC 4.1.1.36); phosphopantothenate--cysteine ligase (CTP) (EC 6.3.2.5). Genes: coaBC (Pflav_006970, A0A6F8XKE8)
  N-[(R)-4-phosphopantothenoyl]-L-cysteine + H(+) = (R)-4'-phosphopantetheine + CO2 [RHEA:16793]
  (R)-4'-phosphopantothenate + L-cysteine + CTP = N-[(R)-4-phosphopantothenoyl]-L-cysteine + CMP + diphosphate + H(+) [RHEA:19397]
Step 4 of 5: pantetheine-phosphate adenylyltransferase (EC 2.7.7.3). Genes: coaD (Pflav_085740, A0A6F8Y7R7)
  (R)-4'-phosphopantetheine + ATP + H(+) = 3'-dephospho-CoA + diphosphate [RHEA:19801]
Step 5 of 5: dephospho-CoA kinase (EC 2.7.1.24). Genes: coaE (Pflav_005200, A0A6F8XJX1)
  3'-dephospho-CoA + ATP = ADP + CoA + H(+) [RHEA:18245]

Pathway: coenzyme A biosynthesis (cofactor biosynthesis) in Phytohabitans flavus.
